MapMan bin: RNA processing > organelle machinery > RNA modification > C-to-U RNA editing > PPR-type RNA editing factor activities > RNA editing factor (ECB2/VAC1)
Species: Carpinus fangiana
Database: MapMan bin assignment (PLAZA 5.0)
Identifier: 16.11.3.3.4.42
Parent bin: RNA processing > organelle machinery > RNA modification > C-to-U RNA editing > PPR-type RNA editing factor activities

Genes assigned to this bin (1):
- Cfa002031
